L-tryptophan biosynthesis in Aquimarina aggregata

Class: Amino-acid biosynthesis. Proteins placed by automatic annotation (unreviewed entries).

Sub-pathway: L-tryptophan from chorismate
Step 2 of 5: anthranilate phosphoribosyltransferase (EC 2.4.2.18). Genes: trpD (AWE51_05885, A0A163AEB5)
  N-(5-phospho-beta-D-ribosyl)anthranilate + diphosphate = 5-phospho-alpha-D-ribose 1-diphosphate + anthranilate [RHEA:11768]
Step 3 of 5: phosphoribosylanthranilate isomerase (EC 5.3.1.24). Genes: trpF (AWE51_05900, A0A163AEH1)
  N-(5-phospho-beta-D-ribosyl)anthranilate = 1-(2-carboxyphenylamino)-1-deoxy-D-ribulose 5-phosphate [RHEA:21540]
Step 4 of 5: indole-3-glycerol-phosphate synthase (EC 4.1.1.48). Genes: AWE51_05890 (A0A163AEC5)
  1-(2-carboxyphenylamino)-1-deoxy-D-ribulose 5-phosphate + H(+) = (1S,2R)-1-C-(indol-3-yl)glycerol 3-phosphate + CO2 + H2O [RHEA:23476]
Step 5 of 5: tryptophan synthase (EC 4.2.1.20). Genes: trpB (AWE51_05905, A0A162CQ23), trpA (AWE51_05910, A0A163AEI4)
  (1S,2R)-1-C-(indol-3-yl)glycerol 3-phosphate + L-serine = D-glyceraldehyde 3-phosphate + L-tryptophan + H2O [RHEA:10532]
